A KEGG organism pathway
Organism: Clostridium scatologenes (Prokaryotes > Bacteria > Clostridia > Clostridium)
Genes are placed on KEGG's reference pathway by orthology. The organism may not use every step.

Reaction sequence 1 (genes listed for only part of it)
1. Malonyl-[acyl-carrier protein] => Malonyl-[acp] methyl ester. Reaction R09543. No gene is listed for this step.
2. Malonyl-[acp] methyl ester => 3-Ketoglutaryl-[acp] methyl ester. Malonyl-[acp] methyl ester + Malonyl-[acyl-carrier protein] <=> 3-Ketoglutaryl-[acp] methyl ester + CO2 + Acyl-carrier protein (R10115, EC 2.3.1.179). Catalysed by 3-oxoacyl-[acyl-carrier-protein] synthase II: CSCA_4172.
3. 3-Ketoglutaryl-[acp] methyl ester => 3-Hydroxyglutaryl-[acp] methyl ester. 3-Ketoglutaryl-[acp] methyl ester + NADPH + H+ <=> 3-Hydroxyglutaryl-[acp] methyl ester + NADP+ (R10116, EC 1.1.1.100). Catalysed by 3-oxoacyl-[acyl-carrier protein] reductase: CSCA_0405, CSCA_0648, CSCA_4171, CSCA_4765, CSCA_5116.
4. 3-Hydroxyglutaryl-[acp] methyl ester => Enoylglutaryl-[acp] methyl ester. 3-Hydroxyglutaryl-[acp] methyl ester <=> Enoylglutaryl-[acp] methyl ester + H2O (R10117, EC 4.2.1.59). Catalysed by 3-hydroxyacyl-[acyl-carrier-protein] dehydratase: CSCA_4174.
5. Enoylglutaryl-[acp] methyl ester => Glutaryl-[acp] methyl ester. Reaction R10118. No gene is listed for this step.
6. Glutaryl-[acp] methyl ester => 3-Ketopimeloyl-[acp] methyl ester. Glutaryl-[acp] methyl ester + Malonyl-[acyl-carrier protein] <=> 3-Ketopimeloyl-[acp] methyl ester + CO2 + Acyl-carrier protein (R10119, EC 2.3.1.179). Catalysed by 3-oxoacyl-[acyl-carrier-protein] synthase II: CSCA_4172.
7. 3-Ketopimeloyl-[acp] methyl ester => 3-Hydroxypimeloyl-[acp] methyl ester. 3-Ketopimeloyl-[acp] methyl ester + NADPH + H+ <=> 3-Hydroxypimeloyl-[acp] methyl ester + NADP+ (R10120, EC 1.1.1.100). Catalysed by 3-oxoacyl-[acyl-carrier protein] reductase: CSCA_0405, CSCA_0648, CSCA_4171, CSCA_4765, CSCA_5116.
8. 3-Hydroxypimeloyl-[acp] methyl ester => Enoylpimeloyl-[acp] methyl ester. 3-Hydroxypimeloyl-[acp] methyl ester <=> Enoylpimeloyl-[acp] methyl ester + H2O (R10121, EC 4.2.1.59). Catalysed by 3-hydroxyacyl-[acyl-carrier-protein] dehydratase: CSCA_4174.
9. Enoylpimeloyl-[acp] methyl ester => Pimeloyl-[acyl-carrier protein] methyl ester. Reaction R10122. No gene is listed for this step.
10. Pimeloyl-[acyl-carrier protein] methyl ester => Pimeloyl-[acyl-carrier protein]. Reaction R09725. No gene is listed for this step.

Further reactions
* Dethiobiotin => Biotin. Dethiobiotin + Sulfur donor + 2 S-Adenosyl-L-methionine + 2 e- + 2 H+ <=> Biotin + 2 L-Methionine + 2 5'-Deoxyadenosine (R01078, EC 2.8.1.6). Catalysed by biotin synthase: CSCA_0058, CSCA_4473.
* Biotin => Biotinyl-5'-AMP. ATP + Biotin <=> Diphosphate + Biotinyl-5'-AMP (R01074, EC 6.3.4.15). Catalysed by BirA family transcriptional regulator, biotin operon repressor / biotin---[acetyl-CoA-carboxylase] ligase: CSCA_0328.
* Biotinyl-5'-AMP => Holo-[carboxylase]. Biotinyl-5'-AMP + Apo-[carboxylase] <=> AMP + Holo-[carboxylase] (R05145, EC 6.3.4.15). Catalysed by BirA family transcriptional regulator, biotin operon repressor / biotin---[acetyl-CoA-carboxylase] ligase: CSCA_0328.

Compounds on the reference map, across all species
L-Lysine; Urea; Biotin; 7,8-Diaminononanoate; Pimeloyl-CoA; 8-Amino-7-oxononanoate; Malonyl-[acyl-carrier protein]; Biotinyl-CoA; Dethiobiotin; Pimelate; Biocytin; Biotinyl-5'-AMP; Holo-[carboxylase]; Malonyl-[acp] methyl ester; Pimeloyl-[acyl-carrier protein]; Pimeloyl-[acyl-carrier protein] methyl ester; 3-Ketoglutaryl-[acp] methyl ester; 3-Hydroxyglutaryl-[acp] methyl ester; Enoylglutaryl-[acp] methyl ester; Glutaryl-[acp] methyl ester; 3-Ketopimeloyl-[acp] methyl ester; 3-Hydroxypimeloyl-[acp] methyl ester; Enoylpimeloyl-[acp] methyl ester; Bisnorbiotin; Tetranorbiotin; Biotin sulfoxide; Biotin sulfone; Long-chain acyl-[acyl-carrier protein]; 8-Amino-7-(carboxyamino)nonanoate

The pathway described above: Biotin metabolism - Clostridium scatologenes
KEGG pathway csq00780
Class: Metabolism > Metabolism of cofactors and vitamins

Biotin (vitamin H or vitamin B7) is the essential cofactor of biotin-dependent carboxylases, such as pyruvate carboxylase and acetyl-CoA carboxylase. Mammals cannot synthesize biotin, while in bacteria, fungi, and plants it is synthesized from pimelate thioester through different pathways. In E. coli and many organisms, pimelate thioester is derived from malonyl-ACP. The pathway starts with the methylation to malonyl-ACP methyl ester, followed by the fatty acid chain elongation cycle to form pimeloyl-ACP methyl ester, which is then demethylated to form pimeloyl-ACP. Pimeloyl-ACP is converted to biotin through the final four steps in the biotin bicyclic ring assembly, which are conserved among biotin-producing organisms. In B. subtilis, biotin is derived from pimeloyl-ACP formed by oxidative cleavage of long-chain acyl-ACPs. Some bacteria synthesize biotin from pimeloyl-CoA derived from pimelate. Biotin is covalently attached to biotin-dependent carboxylase by biotin protein ligase, also known as holocarboxylase synthase in mammals, to form an active holocarboxylase. After degradation of the biotinylated carboxylase into biocytin, it is further degraded by biotinidase to release free biotin, which is recycled in holocarboxylase synthesis. Biotin is catabolized by beta-oxidation of the valeric acid side chain or oxidation of sulfur in the heterocyclic ring.

Related pathways
* Fatty acid biosynthesis; Lysine degradation
